A KEGG organism pathway
Organism: Neisseria wadsworthii (Prokaryotes > Bacteria > Betaproteobacteria > Neisseria)
The steps and any description are KEGG's general ones. This genome's genes are matched to them by orthology.

[Reaction sequence 1]
Step 1: Benzene => Phenol. Benzene + Oxygen + NADH + H+ <=> Phenol + NAD+ + H2O (R10042, EC 1.14.13.244). Catalysed by phenol/toluene 2-monooxygenase (NADH) P3/A3: H3L96_04795; phenol/toluene 2-monooxygenase (NADH) P1/A1: H3L96_04805; phenol/toluene 2-monooxygenase (NADH) P2/A2: H3L96_04800; phenol/toluene 2-monooxygenase (NADH) P4/A4: H3L96_04790; phenol/toluene 2-monooxygenase (NADH) P5/A5: H3L96_04785; phenol/toluene 2-monooxygenase (NADH) P0/A0: H3L96_04810.
Step 2: Phenol => Catechol. Phenol + Oxygen + NADH + H+ <=> Catechol + NAD+ + H2O (R10043, EC 1.14.13.244). Catalysed by phenol/toluene 2-monooxygenase (NADH) P3/A3: H3L96_04795; phenol/toluene 2-monooxygenase (NADH) P1/A1: H3L96_04805; phenol/toluene 2-monooxygenase (NADH) P2/A2: H3L96_04800; phenol/toluene 2-monooxygenase (NADH) P4/A4: H3L96_04790; phenol/toluene 2-monooxygenase (NADH) P5/A5: H3L96_04785; phenol/toluene 2-monooxygenase (NADH) P0/A0: H3L96_04810.

[Further reactions]
4-Chlorocatechol => 5-Chloro-2-hydroxymuconic semialdehyde. 4-Chlorocatechol + Oxygen <=> 5-Chloro-2-hydroxymuconic semialdehyde (R05406, EC 1.13.11.2). Catalysed by catechol 2,3-dioxygenase: H3L96_04755.

The pathway described above: Chlorocyclohexane and chlorobenzene degradation - Neisseria wadsworthii
KEGG pathway nwd00361
Class: Metabolism > Xenobiotics biodegradation and metabolism

[Modules complete in this genome]
Benzene degradation, benzene => catechol (M00548)
